Organism: Allosphingosinicella deserti. Proteins placed by automatic annotation (unreviewed entries).

Member: alpha,alpha-trehalose-phosphate synthase (UDP-forming) (EC 2.4.1.15). Genes: otsA (C7I55_13325, A0A2P7QNQ8)
  D-glucose 6-phosphate + UDP-alpha-D-glucose = alpha,alpha-trehalose 6-phosphate + UDP + H(+) [RHEA:18889]
Member: trehalose-phosphatase (EC 3.1.3.12). Genes: otsB (C7I55_13315, A0A2P7QNQ2)
  alpha,alpha-trehalose 6-phosphate + H2O = alpha,alpha-trehalose + phosphate [RHEA:23420]
Other members. Genes: treZ (C7I55_17405, A0A2P7QM86)

Pathway: trehalose biosynthesis (glycan biosynthesis) in Allosphingosinicella deserti.
